Organism: Halorhabdus utahensis DSM 12940. Proteins placed by automatic annotation (unreviewed entries).

Other members. Genes: Huta_1961 (C7NT54), Huta_1962 (C7NT55)

Pathway: xylan degradation (glycan degradation) in Halorhabdus utahensis DSM 12940.
